# Cell wall organisation > cutin and suberin > biosynthesis regulation

Organism: Panicum hallii
Source: MapMan bin assignment (PLAZA 5.0)

Cell wall organisation > cutin and suberin > biosynthesis regulation > transcription factor (SHN) (2):
Pahal.1G078700, Pahal.4G089400

Cell wall organisation > cutin and suberin > biosynthesis regulation > regulatory protein (CFL) (1):
Pahal.1G246000

Identifier: 21.9.3
Parent bin: Cell wall organisation > cutin and suberin
Child terms with annotated genes: Cell wall organisation > cutin and suberin > biosynthesis regulation > transcription factor (SHN) (2); Cell wall organisation > cutin and suberin > biosynthesis regulation > regulatory protein (CFL) (1)
